A KEGG organism pathway
Organism: Celeribacter indicus (Prokaryotes > Bacteria > Alphaproteobacteria > Celeribacter)
The steps and any description are KEGG's general ones. This genome's genes are matched to them by orthology.

## Reaction sequence 1 (genes listed for only part of it)
1) D-Glucose 1-phosphate => UDP-glucose. UTP + D-Glucose 1-phosphate <=> Diphosphate + UDP-glucose (R00289, EC 2.7.7.9). Catalysed by UTP--glucose-1-phosphate uridylyltransferase: P73_0274.
2) UDP-glucose => Amylose. Reaction R00292. No gene is listed for this step.
3) From the substrate of step 1: D-Glucose 1-phosphate => ADP-glucose. ATP + D-Glucose 1-phosphate <=> Diphosphate + ADP-glucose (R00948, EC 2.7.7.27). Catalysed by glucose-1-phosphate adenylyltransferase: glgC (P73_3066).
4) ADP-glucose => Amylose. ADP-glucose + Amylose <=> ADP + Amylose (R02421, EC 2.4.1.21). Catalysed by starch synthase: glgA (P73_3065).
5) Amylose <=> Starch (R02110, EC 2.4.1.18). Catalysed by 1,4-alpha-glucan branching enzyme: P73_3067.

## Reaction sequence 2
1) Starch => D-Glucose 1-phosphate. Starch + Orthophosphate <=> Amylose + D-Glucose 1-phosphate (R02111, EC 2.4.1.1). Catalysed by glycogen phosphorylase: P73_3068; 4-alpha-glucanotransferase: P73_3063.
2) D-Glucose 1-phosphate <=> D-Glucose 6-phosphate (R08639, EC 5.4.2.2). Catalysed by phosphoglucomutase: P73_3062.

## Further reactions
Starch => Maltodextrin. Starch + n H2O <=> (n+1) Maltodextrin (R11261, EC 3.2.1.68). Catalysed by isoamylase: P73_3064.
D-Glucose => D-Glucose 6-phosphate. ATP + D-Glucose <=> ADP + D-Glucose 6-phosphate (R00299, EC 2.7.1.2). Catalysed by glucokinase: P73_2187.
D-Glucose 6-phosphate <=> D-Fructose 6-phosphate (R00771, EC 5.3.1.9). Catalysed by glucose-6-phosphate isomerase: pgi (P73_2527).
UDP-glucose + D-Glucose 6-phosphate => alpha,alpha'-Trehalose 6-phosphate. UDP-glucose + alpha-D-Glucose 6-phosphate <=> UDP + alpha,alpha'-Trehalose 6-phosphate (R02737, EC 2.4.1.15). Catalysed by trehalose 6-phosphate synthase: P73_4367.
alpha,alpha'-Trehalose 6-phosphate => alpha,alpha-Trehalose. alpha,alpha'-Trehalose 6-phosphate + H2O <=> alpha,alpha-Trehalose + Orthophosphate (R02778, EC 3.1.3.12). Catalysed by trehalose 6-phosphate phosphatase: P73_4366.
Cellobiose => D-Glucose. Cellobiose + H2O <=> 2 D-Glucose (R00306, EC 3.2.1.21). Catalysed by beta-glucosidase: P73_2188.
Cellodextrin => Cellobiose + D-Glucose. Cellodextrin + (n-2) H2O <=> (n-2) D-Glucose + Cellobiose (R02887, EC 3.2.1.21). Catalysed by beta-glucosidase: P73_2188.
Maltose => D-Glucose. Maltose + H2O <=> 2 D-Glucose (R00028, EC 3.2.1.20). Catalysed by alpha-glucosidase: P73_2193, P73_4361.
Maltose => D-Glucose + Amylose. Amylose + n D-Glucose <=> n Maltose (R05196, EC 2.4.1.25). Catalysed by 4-alpha-glucanotransferase: P73_3063.
Dextrin => D-Glucose. Dextrin + H2O <=> D-Glucose + Dextrin (R01791, EC 3.2.1.10). Catalysed by oligo-1,6-glucosidase: P73_4360.
Sucrose => D-Glucose + D-Fructose. Sucrose + H2O <=> D-Fructose + D-Glucose (R00801, EC 3.2.1.10, 3.2.1.20). Catalysed by oligo-1,6-glucosidase: P73_4360; alpha-glucosidase: P73_2193, P73_4361.
D-Fructose => D-Fructose 6-phosphate. ATP + D-Fructose <=> ADP + D-Fructose 6-phosphate (R00760, EC 2.7.1.4). Catalysed by fructokinase: P73_1498.
Sucrose <=> D-Fructose + D-Glucose 1-phosphate. Sucrose + Orthophosphate <=> D-Fructose + D-Glucose 1-phosphate (R00803, EC 2.4.1.7). Catalysed by sucrose phosphorylase: P73_1169.
Isomaltose => D-Glucose. Isomaltose + H2O <=> alpha-D-Glucose + D-Glucose (R01718, EC 3.2.1.10). Catalysed by oligo-1,6-glucosidase: P73_4360.
beta-D-Glucoside => D-Glucose. beta-D-Glucoside + H2O <=> D-Glucose + ROH (R03527, EC 3.2.1.21). Catalysed by beta-glucosidase: P73_2188.

Name of this pathway: Starch and sucrose metabolism - Celeribacter indicus
KEGG pathway cid00500
Class: Metabolism > Carbohydrate metabolism

## Modules complete in this genome
Glycogen biosynthesis, glucose-1P => glycogen/starch (M00854)
